Trehalose biosynthesis in Qipengyuania nanhaisediminis

Class: Glycan biosynthesis. Proteins placed by automatic annotation (unreviewed entries).

Member: trehalose-phosphatase (EC 3.1.3.12). Genes: SAMN04488060_2619 (A0A1I5PSW3)
  alpha,alpha-trehalose 6-phosphate + H2O = alpha,alpha-trehalose + phosphate [RHEA:23420]
